Organism: Chenopodium quinoa
Source: MapMan bin assignment (PLAZA 5.0)

Genes assigned to this bin (4):
AUR62017918, AUR62035568, LOC110682019, LOC110725520

MapMan bin: Chromatin organisation > post-translational histone modification > histone lysine methylation > class-IV histone methyltransferase (ATXR)
Identifier: 12.3.3.5
Parent bin: Chromatin organisation > post-translational histone modification > histone lysine methylation
